L-asparagine biosynthesis in Cyprinus carpio

Class: Amino-acid biosynthesis. Proteins placed by automatic annotation (unreviewed entries).

Sub-pathway: L-asparagine from L-aspartate (L-Gln route)
Step 1 of 1: asparagine synthase (glutamine-hydrolyzing) (EC 6.3.5.4). Genes: ENSCCRG00010016093.1 (A0A8C1JW94), ENSCCRG00010041216.1 (A0A8C1NNE8)
  L-aspartate + L-glutamine + ATP + H2O = L-asparagine + L-glutamate + AMP + diphosphate + H(+) [RHEA:12228]
